Ribosome 30S subunit in Salegentibacter mishustinae F1

Genome GCF_020310005.1 (Bacteroidota); 21 of 21 orthologous groups present.

- RpsA, Ribosomal protein S1 (COG0539): LDL76_RS11935 (WP_083482169.1, 617 aa)
- RpsB, Ribosomal protein S2 (COG0052): LDL76_RS06840 (WP_057482613.1, 297 aa)
- RpsC, Ribosomal protein S3 (COG0092): LDL76_RS02540 (WP_057482230.1, 239 aa)
- RpsD, Ribosomal protein S4 or related protein (COG0522): LDL76_RS02445 (WP_057482219.1, 201 aa)
- RpsE, Ribosomal protein S5 (COG0098): LDL76_RS02485 (WP_037319256.1, 174 aa)
- RpsF, Ribosomal protein S6 (COG0360): LDL76_RS12940 (WP_057481143.1, 113 aa)
- RpsG, Ribosomal protein S7 (COG0049): LDL76_RS02585 (WP_057482238.1, 158 aa)
- RpsH, Ribosomal protein S8 (COG0096): LDL76_RS02500 (WP_070053713.1, 132 aa)
- RpsI, Ribosomal protein S9 (COG0103): LDL76_RS06845 (WP_057482614.1, 128 aa)
- RpsJ, Ribosomal protein S10 (COG0051): LDL76_RS02575 (WP_037319211.1, 101 aa)
- RpsK, Ribosomal protein S11 (COG0100): LDL76_RS02450 (WP_037319270.1, 128 aa)
- RpsL, Ribosomal protein S12 (COG0048): LDL76_RS02590 (WP_057482239.1, 124 aa)
- RpsM, Ribosomal protein S13 (COG0099): LDL76_RS02455 (WP_057482220.1, 124 aa)
- RpsN, Ribosomal protein S14 (COG0199): LDL76_RS02505 (WP_057482226.1, 89 aa)
- RpsO, Ribosomal protein S15P/S13E (COG0184): LDL76_RS09060 (WP_057480454.1, 89 aa)
- RpsP, Ribosomal protein S16 (COG0228): LDL76_RS07005 (WP_057482643.1, 192 aa)
- RpsQ, Ribosomal protein S17 (COG0186): LDL76_RS02525 (WP_037319236.1, 85 aa)
- RpsR, Ribosomal protein S18 (COG0238): LDL76_RS12945 (WP_037314517.1, 99 aa)
- RpsS, Ribosomal protein S19 (COG0185): LDL76_RS02550 (WP_057482232.1, 92 aa)
- RpsT, Ribosomal protein S20 (COG0268): LDL76_RS10290 (WP_057480260.1, 82 aa)
- RpsU, Ribosomal protein S21 (COG0828): LDL76_RS01575 (WP_037316435.1, 64 aa)
